Pathway: Ribosome - Polynucleobacter yangtzensis
KEGG pathway pyt03010
Organism: Polynucleobacter yangtzensis (Prokaryotes > Bacteria > Betaproteobacteria > Polynucleobacter)
Derived from the reference map by orthology, which does not show that the pathway is active here.
Class: Genetic Information Processing > Translation

[Genes]
rpsA (PKF023_14360): 30S ribosomal protein S1 [K02945]
rpsB (PKF023_05630): 30S ribosomal protein S2 [K02967]
rpsC (PKF023_00560): 30S ribosomal protein S3 [K02982]
rpsD (PKF023_00740): 30S ribosomal protein S4 [K02986]
rpsE (PKF023_00670): 30S ribosomal protein S5 [K02988]
rpsF (PKF023_04680): 30S ribosomal protein S6 [K02990]
rpsG (PKF023_00460): 30S ribosomal protein S7 [K02992]
rpsH (PKF023_00640): 30S ribosomal protein S8 [K02994]
rpsI (PKF023_17390): 30S ribosomal protein S9 [K02996]
rpsJ (PKF023_00490): 30S ribosomal protein S10 [K02946]
rpsK (PKF023_00730): 30S ribosomal protein S11 [K02948]
PKF023_00450: hypothetical protein [K02950]
rpsM (PKF023_00720): 30S ribosomal protein S13 [K02952]
rpsN (PKF023_00630): 30S ribosomal protein S14 [K02954]
rpsO (PKF023_10560): 30S ribosomal protein S15 [K02956]
rpsP (PKF023_14200): 30S ribosomal protein S16 [K02959]
rpsQ (PKF023_00590): 30S ribosomal protein S17 [K02961]
rpsR (PKF023_04700): 30S ribosomal protein S18 [K02963]
rpsS (PKF023_00540): 30S ribosomal protein S19 [K02965]
rpsT (PKF023_16030): 30S ribosomal protein S20 [K02968]
rpsU2 (PKF023_15500): 30S ribosomal protein S21 B [K02970]
rplA (PKF023_00400): 50S ribosomal protein L1 [K02863]
rplB (PKF023_00530): 50S ribosomal protein L2 [K02886]
rplC (PKF023_00500): 50S ribosomal protein L3 [K02906]
rplD (PKF023_00510): 50S ribosomal protein L4 [K02926]
rplE (PKF023_00620): 50S ribosomal protein L5 [K02931]
rplF (PKF023_00650): 50S ribosomal protein L6 [K02933]
rplL (PKF023_00420): 50S ribosomal protein L7/L12 [K02935]
rplI (PKF023_04710): 50S ribosomal protein L9 [K02939]
PKF023_00410: hypothetical protein [K02864]
rplK (PKF023_00390): 50S ribosomal protein L11 [K02867]
rplM (PKF023_17400): 50S ribosomal protein L13 [K02871]
rplN (PKF023_00600): 50S ribosomal protein L14 [K02874]
rplO (PKF023_00690): 50S ribosomal protein L15 [K02876]
rplP (PKF023_00570): 50S ribosomal protein L16 [K02878]
rplQ (PKF023_00760): 50S ribosomal protein L17 [K02879]
rplR (PKF023_00660): 50S ribosomal protein L18 [K02881]
rplS (PKF023_14170): 50S ribosomal protein L19 [K02884]
rplT (PKF023_08620): 50S ribosomal protein L20 [K02887]
rplU (PKF023_02030): 50S ribosomal protein L21 [K02888]
rplV (PKF023_00550): 50S ribosomal protein L22 [K02890]
rplW (PKF023_00520): 50S ribosomal protein L23 [K02892]
rplX (PKF023_00610): 50S ribosomal protein L24 [K02895]
rplY (PKF023_17750): 50S ribosomal protein L25 [K02897]
rpmA (PKF023_02040): 50S ribosomal protein L27 [K02899]
rpmB (PKF023_15840): 50S ribosomal protein L28 [K02902]
rpmC (PKF023_00580): 50S ribosomal protein L29 [K02904]
rpmD (PKF023_00680): 50S ribosomal protein L30 [K02907]
rpmE2 (PKF023_07010): 50S ribosomal protein L31 type B [K02909]
rpmF (PKF023_04440): 50S ribosomal protein L32 [K02911]
rpmG (PKF023_15850): 50S ribosomal protein L33 [K02913]
rpmI (PKF023_08610): 50S ribosomal protein L35 [K02916]
PKF023_r00010: 16S ribosomal RNA [K01977]
PKF023_r00020: 23S ribosomal RNA [K01980]
PKF023_r00030: 5S ribosomal RNA [K01985]
